Ribosome biogenesis in eukaryotes - Kluyveromyces lactis
KEGG pathway kla03008
Organism: Kluyveromyces lactis (Eukaryotes > Fungi > Ascomycetes > Saccharomycetes)
Genes are placed on KEGG's reference pathway by orthology. The organism may not use every step.
Class: Genetic Information Processing > Translation

[Genes]
  KLLA0_A04818g: uncharacterized protein [K03115]
  KLLA0_E21869g: uncharacterized protein [K03115]
  KLLA0_E04247g: uncharacterized protein [K03097; EC 2.7.11.1]
  KLLA0_F16467g: uncharacterized protein [K03097; EC 2.7.11.1]
  KLLA0_D14806g: uncharacterized protein [K14544]
  KLLA0_C01408g: uncharacterized protein [K14545]
  KLLA0_C06633g: uncharacterized protein [K14546]
  KLLA0_E04665g: uncharacterized protein [K14547]
  KLLA0_D13222g: uncharacterized protein [K14548]
  KLLA0_F13772g: uncharacterized protein [K14549]
  KLLA0_F21208g: uncharacterized protein [K14550]
  KLLA0_B04180g: uncharacterized protein [K14551]
  KLLA0_D06677g: uncharacterized protein [K14552]
  KLLA0_F02013g: uncharacterized protein [K14553]
  KLLA0_B02827g: uncharacterized protein [K14554]
  KLLA0_F13244g: uncharacterized protein [K14555]
  KLLA0_D16390g: uncharacterized protein [K14556]
  KLLA0_B01518g: uncharacterized protein [K14557]
  KLLA0_C08976g: uncharacterized protein [K14558]
  KLLA0_D09757g: uncharacterized protein [K14559]
  KLLA0_E15995g: uncharacterized protein [K14560]
  KLLA0_E07833g: uncharacterized protein [K14561]
  KLLA0_C04389g: rRNA methyltransferase NOP1 [K14563; EC 2.1.1.-]
  KLLA0_D12254g: uncharacterized protein [K14564]
  KLLA0_F08613g: uncharacterized protein [K14565]
  KLLA0_E22529g: small nucleolar ribonucleoprotein SNU13 [K12845]
  KLLA0_D04796g: uncharacterized protein [K11131; EC 5.4.99.-]
  KLLA0_C15345g: uncharacterized protein [K11129]
  KLLA0_F21604g: uncharacterized protein [K11128]
  KLLA0_C16753g: uncharacterized protein [K11130]
  KLLA0_A07018g: uncharacterized protein [K14566]
  KLLA0_D10351g: uncharacterized protein [K14567]
  KLLA0_F24816g: uncharacterized protein [K03685; EC 3.1.26.3]
  KLLA0_C01914g: uncharacterized protein [K14568; EC 2.1.1.260]
  KLLA0_B02068g: uncharacterized protein [K14569]
  KLLA0_F24398g: uncharacterized protein [K14521; EC 2.3.1.-]
  KLLA0_C05984g: uncharacterized protein [K11108]
  KLLA0_D19448g: uncharacterized protein [K01164; EC 3.1.26.5]
  KLLA0_C12199g: uncharacterized protein [K14522; EC 3.1.26.5]
  KLLA0_F02211g: uncharacterized protein [K03538; EC 3.1.26.5]
  KLLA0_F02453g: uncharacterized protein [K03537; EC 3.1.26.5]
  KLLA0_B05973g: uncharacterized protein [K14524; EC 3.1.26.5]
  KLLA0_E24663g: uncharacterized protein [K14526; EC 3.1.26.5]
  KLLA0_E10495g: uncharacterized protein [K14528; EC 3.1.26.5]
  KLLA0_C14718g: uncharacterized protein [K03539; EC 3.1.26.5]
  KLLA0_A07150g: uncharacterized protein [K14531]
  KLLA0_D17072g: uncharacterized protein [K14532]
  KLLA0_A10065g: uncharacterized protein [K14570; EC 3.1.-.-]
  KLLA0_F19910g: uncharacterized protein [K14570; EC 3.1.-.-]
  KLLA0_F08998g: uncharacterized protein [K13288; EC 3.1.-.-]
  KLLA0_F22385g: uncharacterized protein [K12618; EC 3.1.13.-]
  KLLA0_F07469g: uncharacterized protein [K12619; EC 3.1.13.-]
  KLLA0_E24135g: uncharacterized protein [K06943]
  KLLA0_C18843g: uncharacterized protein [K14537]
  KLLA0_D13618g: uncharacterized protein [K14538]
  KLLA0_E00837g: uncharacterized protein [K14571]
  KLLA0_F19888g: uncharacterized protein [K14572]
  KLLA0_D11792g: uncharacterized protein [K14573]
  KLLA0_F16280g: uncharacterized protein [K11883]
  KLLA0_D03168g: uncharacterized protein [K14758; EC 2.7.11.1]
  KLLA0_C05126g: uncharacterized protein [K07936]
  KLLA0_A04499g: uncharacterized protein [K07936]
  KLLA0_E16061g: uncharacterized protein [K14290]
  KLLA0_A05159g: 60S ribosomal export protein NMD3 [K07562]
  KLLA0_C09801g: uncharacterized protein [K14284]
  KLLA0_B02629g: uncharacterized protein [K14543]
  KLLA0_D02046g: uncharacterized protein [K03264]
  KLLA0_F15532g: uncharacterized protein [K14574]
  KLLA0_D07898g: uncharacterized protein [K14536; EC 3.6.5.-]
  KLLA0_F06666g: uncharacterized protein [K14539; EC 3.6.1.-]
  KLLA0_B03234g: uncharacterized protein [K14575]
  KLLA0_D12386g: uncharacterized protein [K18532; EC 2.7.4.3]
  KLLA0_E21121g: uncharacterized protein [K07178; EC 2.7.11.1]
  KLLA0_D19008g: uncharacterized protein [K07179; EC 2.7.11.1]
  KLLA0_D17798r: ribosomal RNA [K01979]
  KLLA0_D17699r: ribosomal RNA [K01982]
  KLLA0_D17831r: ribosomal RNA [K01982]
  SNR17 (KLLA0_D07408r): U3 RNA [K14483]
